A KEGG organism pathway
Organism: Cohnella candida (Prokaryotes > Bacteria > Bacilli > Cohnella)
Genes are placed on KEGG's reference pathway by orthology. The organism may not use every step.

Reaction sequence 1
Step 1: Acetyl-[acyl-carrier protein] + Malonyl-[acyl-carrier protein] => Acetoacetyl-[acp]. Acetyl-[acyl-carrier protein] + Malonyl-[acyl-carrier protein] <=> Acetoacetyl-[acp] + CO2 + Acyl-carrier protein (R04355, EC 2.3.1.179). Catalysed by 3-oxoacyl-[acyl-carrier-protein] synthase II: fabF (EAV92_04830), fabF (EAV92_06995), fabF (EAV92_17585).
Step 2: Acetoacetyl-[acp] <=> (3R)-3-Hydroxybutanoyl-[acyl-carrier protein]. (3R)-3-Hydroxybutanoyl-[acyl-carrier protein] + NADP+ <=> Acetoacetyl-[acp] + NADPH + H+ (R04533, EC 1.1.1.100). Catalysed by 3-oxoacyl-[acyl-carrier protein] reductase: EAV92_01430, fabG (EAV92_04820), EAV92_05345, EAV92_05825, EAV92_12710, EAV92_14985, EAV92_18340.
Step 3: (3R)-3-Hydroxybutanoyl-[acyl-carrier protein] <=> But-2-enoyl-[acyl-carrier protein]. (3R)-3-Hydroxybutanoyl-[acyl-carrier protein] <=> But-2-enoyl-[acyl-carrier protein] + H2O (R04428, EC 4.2.1.59). Catalysed by 3-hydroxyacyl-[acyl-carrier-protein] dehydratase: fabZ (EAV92_17410).
Step 4: But-2-enoyl-[acyl-carrier protein] <=> Butyryl-[acp]. Butyryl-[acp] + NAD+ <=> But-2-enoyl-[acyl-carrier protein] + NADH + H+ (R04429, EC 1.3.1.9). Catalysed by enoyl-[acyl-carrier protein] reductase I: fabI (EAV92_23915). Alternatively: Butyryl-[acp] + NADP+ <=> But-2-enoyl-[acyl-carrier protein] + NADPH + H+ (R04430, EC 1.3.1.10). Catalysed by enoyl-[acyl-carrier protein] reductase I: fabI.
Step 5: Butyryl-[acp] + Malonyl-[acyl-carrier protein] => 3-Oxohexanoyl-[acp]. Butyryl-[acp] + Malonyl-[acyl-carrier protein] <=> 3-Oxohexanoyl-[acp] + CO2 + Acyl-carrier protein (R04952, EC 2.3.1.179). Catalysed by 3-oxoacyl-[acyl-carrier-protein] synthase II: fabF.
Step 6: 3-Oxohexanoyl-[acp] <=> (3R)-3-Hydroxyhexanoyl-[acyl-carrier protein]. (3R)-3-Hydroxyhexanoyl-[acyl-carrier protein] + NADP+ <=> 3-Oxohexanoyl-[acp] + NADPH + H+ (R04953, EC 1.1.1.100). Catalysed by 3-oxoacyl-[acyl-carrier protein] reductase: EAV92_01430, fabG, EAV92_05345, EAV92_05825, EAV92_12710, EAV92_14985, EAV92_18340.
Step 7: (3R)-3-Hydroxyhexanoyl-[acyl-carrier protein] <=> trans-Hex-2-enoyl-[acp]. (3R)-3-Hydroxyhexanoyl-[acyl-carrier protein] <=> trans-Hex-2-enoyl-[acp] + H2O (R04954, EC 4.2.1.59). Catalysed by 3-hydroxyacyl-[acyl-carrier-protein] dehydratase: fabZ.
Step 8: trans-Hex-2-enoyl-[acp] <=> Hexanoyl-[acp]. Hexanoyl-[acp] + NAD+ <=> trans-Hex-2-enoyl-[acp] + NADH + H+ (R04955, EC 1.3.1.9). Catalysed by enoyl-[acyl-carrier protein] reductase I: fabI. Alternatively: Hexanoyl-[acp] + NADP+ <=> trans-Hex-2-enoyl-[acp] + NADPH + H+ (R04956, EC 1.3.1.10). Catalysed by enoyl-[acyl-carrier protein] reductase I: fabI.
Step 9: Hexanoyl-[acp] + Malonyl-[acyl-carrier protein] => 3-Oxooctanoyl-[acp]. Hexanoyl-[acp] + Malonyl-[acyl-carrier protein] <=> 3-Oxooctanoyl-[acp] + CO2 + Acyl-carrier protein (R04957, EC 2.3.1.179). Catalysed by 3-oxoacyl-[acyl-carrier-protein] synthase II: fabF.
Step 10: 3-Oxooctanoyl-[acp] <=> (3R)-3-Hydroxyoctanoyl-[acyl-carrier protein]. (3R)-3-Hydroxyoctanoyl-[acyl-carrier protein] + NADP+ <=> 3-Oxooctanoyl-[acp] + NADPH + H+ (R04536, EC 1.1.1.100). Catalysed by 3-oxoacyl-[acyl-carrier protein] reductase: EAV92_01430, fabG, EAV92_05345, EAV92_05825, EAV92_12710, EAV92_14985, EAV92_18340.
Step 11: (3R)-3-Hydroxyoctanoyl-[acyl-carrier protein] <=> trans-Oct-2-enoyl-[acp]. (3R)-3-Hydroxyoctanoyl-[acyl-carrier protein] <=> trans-Oct-2-enoyl-[acp] + H2O (R04537, EC 4.2.1.59). Catalysed by 3-hydroxyacyl-[acyl-carrier-protein] dehydratase: fabZ.
Step 12: trans-Oct-2-enoyl-[acp] <=> Octanoyl-[acp]. Octanoyl-[acp] + NAD+ <=> trans-Oct-2-enoyl-[acp] + NADH + H+ (R04958, EC 1.3.1.9). Catalysed by enoyl-[acyl-carrier protein] reductase I: fabI. Alternatively: Octanoyl-[acp] + NADP+ <=> trans-Oct-2-enoyl-[acp] + NADPH + H+ (R04959, EC 1.3.1.10). Catalysed by enoyl-[acyl-carrier protein] reductase I: fabI.
Step 13: Octanoyl-[acp] + Malonyl-[acyl-carrier protein] => 3-Oxodecanoyl-[acp]. Octanoyl-[acp] + Malonyl-[acyl-carrier protein] <=> 3-Oxodecanoyl-[acp] + CO2 + Acyl-carrier protein (R04960, EC 2.3.1.179). Catalysed by 3-oxoacyl-[acyl-carrier-protein] synthase II: fabF.
Step 14: 3-Oxodecanoyl-[acp] <=> (3R)-3-Hydroxydecanoyl-[acyl-carrier protein]. (3R)-3-Hydroxydecanoyl-[acyl-carrier protein] + NADP+ <=> 3-Oxodecanoyl-[acp] + NADPH (R04534, EC 1.1.1.100). Catalysed by 3-oxoacyl-[acyl-carrier protein] reductase: EAV92_01430, fabG, EAV92_05345, EAV92_05825, EAV92_12710, EAV92_14985, EAV92_18340.
Step 15: (3R)-3-Hydroxydecanoyl-[acyl-carrier protein] <=> trans-Dec-2-enoyl-[acp]. (3R)-3-Hydroxydecanoyl-[acyl-carrier protein] <=> trans-Dec-2-enoyl-[acp] + H2O (R04535, EC 4.2.1.59). Catalysed by 3-hydroxyacyl-[acyl-carrier-protein] dehydratase: fabZ.
Step 16: trans-Dec-2-enoyl-[acp] <=> Decanoyl-[acp]. Decanoyl-[acp] + NAD+ <=> trans-Dec-2-enoyl-[acp] + NADH + H+ (R04961, EC 1.3.1.9). Catalysed by enoyl-[acyl-carrier protein] reductase I: fabI. Alternatively: Decanoyl-[acp] + NADP+ <=> trans-Dec-2-enoyl-[acp] + NADPH + H+ (R04962, EC 1.3.1.10). Catalysed by enoyl-[acyl-carrier protein] reductase I: fabI.
Step 17: Decanoyl-[acp] + Malonyl-[acyl-carrier protein] => 3-Oxododecanoyl-[acp]. Decanoyl-[acp] + Malonyl-[acyl-carrier protein] <=> 3-Oxododecanoyl-[acp] + CO2 + Acyl-carrier protein (R04963, EC 2.3.1.179). Catalysed by 3-oxoacyl-[acyl-carrier-protein] synthase II: fabF.
Step 18: 3-Oxododecanoyl-[acp] <=> (3R)-3-Hydroxydodecanoyl-[acyl-carrier protein]. (3R)-3-Hydroxydodecanoyl-[acyl-carrier protein] + NADP+ <=> 3-Oxododecanoyl-[acp] + NADPH + H+ (R04964, EC 1.1.1.100). Catalysed by 3-oxoacyl-[acyl-carrier protein] reductase: EAV92_01430, fabG, EAV92_05345, EAV92_05825, EAV92_12710, EAV92_14985, EAV92_18340.
Step 19: (3R)-3-Hydroxydodecanoyl-[acyl-carrier protein] <=> trans-Dodec-2-enoyl-[acp]. (3R)-3-Hydroxydodecanoyl-[acyl-carrier protein] <=> trans-Dodec-2-enoyl-[acp] + H2O (R04965, EC 4.2.1.59). Catalysed by 3-hydroxyacyl-[acyl-carrier-protein] dehydratase: fabZ.
Step 20: trans-Dodec-2-enoyl-[acp] <=> Dodecanoyl-[acyl-carrier protein]. Dodecanoyl-[acyl-carrier protein] + NAD+ <=> trans-Dodec-2-enoyl-[acp] + NADH + H+ (R04724, EC 1.3.1.9). Catalysed by enoyl-[acyl-carrier protein] reductase I: fabI. Alternatively: Dodecanoyl-[acyl-carrier protein] + NADP+ <=> trans-Dodec-2-enoyl-[acp] + NADPH + H+ (R04725, EC 1.3.1.10). Catalysed by enoyl-[acyl-carrier protein] reductase I: fabI.
Step 21: Dodecanoyl-[acyl-carrier protein] + Malonyl-[acyl-carrier protein] => 3-Oxotetradecanoyl-[acp]. Dodecanoyl-[acyl-carrier protein] + Malonyl-[acyl-carrier protein] <=> 3-Oxotetradecanoyl-[acp] + CO2 + Acyl-carrier protein (R04726, EC 2.3.1.179). Catalysed by 3-oxoacyl-[acyl-carrier-protein] synthase II: fabF.
Step 22: 3-Oxotetradecanoyl-[acp] <=> (3R)-3-Hydroxytetradecanoyl-[acyl-carrier protein]. (3R)-3-Hydroxytetradecanoyl-[acyl-carrier protein] + NADP+ <=> 3-Oxotetradecanoyl-[acp] + NADPH + H+ (R04566, EC 1.1.1.100). Catalysed by 3-oxoacyl-[acyl-carrier protein] reductase: EAV92_01430, fabG, EAV92_05345, EAV92_05825, EAV92_12710, EAV92_14985, EAV92_18340.
Step 23: (3R)-3-Hydroxytetradecanoyl-[acyl-carrier protein] <=> trans-Tetradec-2-enoyl-[acp]. (3R)-3-Hydroxytetradecanoyl-[acyl-carrier protein] <=> trans-Tetradec-2-enoyl-[acp] + H2O (R04568, EC 4.2.1.59). Catalysed by 3-hydroxyacyl-[acyl-carrier-protein] dehydratase: fabZ.
Step 24: trans-Tetradec-2-enoyl-[acp] <=> Tetradecanoyl-[acp]. Tetradecanoyl-[acp] + NAD+ <=> trans-Tetradec-2-enoyl-[acp] + NADH + H+ (R04966, EC 1.3.1.9). Catalysed by enoyl-[acyl-carrier protein] reductase I: fabI. Alternatively: Tetradecanoyl-[acp] + NADP+ <=> trans-Tetradec-2-enoyl-[acp] + NADPH + H+ (R04967, EC 1.3.1.10). Catalysed by enoyl-[acyl-carrier protein] reductase I: fabI.
Step 25: Tetradecanoyl-[acp] + Malonyl-[acyl-carrier protein] => 3-Oxohexadecanoyl-[acp]. Tetradecanoyl-[acp] + Malonyl-[acyl-carrier protein] <=> 3-Oxohexadecanoyl-[acp] + CO2 + Acyl-carrier protein (R04968, EC 2.3.1.179). Catalysed by 3-oxoacyl-[acyl-carrier-protein] synthase II: fabF.
Step 26: 3-Oxohexadecanoyl-[acp] <=> (3R)-3-Hydroxypalmitoyl-[acyl-carrier protein]. (3R)-3-Hydroxypalmitoyl-[acyl-carrier protein] + NADP+ <=> 3-Oxohexadecanoyl-[acp] + NADPH + H+ (R04543, EC 1.1.1.100). Catalysed by 3-oxoacyl-[acyl-carrier protein] reductase: EAV92_01430, fabG, EAV92_05345, EAV92_05825, EAV92_12710, EAV92_14985, EAV92_18340.
Step 27: (3R)-3-Hydroxypalmitoyl-[acyl-carrier protein] <=> trans-Hexadec-2-enoyl-[acp]. (3R)-3-Hydroxypalmitoyl-[acyl-carrier protein] <=> trans-Hexadec-2-enoyl-[acp] + H2O (R04544, EC 4.2.1.59). Catalysed by 3-hydroxyacyl-[acyl-carrier-protein] dehydratase: fabZ.
Step 28: trans-Hexadec-2-enoyl-[acp] <=> Hexadecanoyl-[acp]. Hexadecanoyl-[acp] + NAD+ <=> trans-Hexadec-2-enoyl-[acp] + NADH + H+ (R04969, EC 1.3.1.9). Catalysed by enoyl-[acyl-carrier protein] reductase I: fabI. Alternatively: Hexadecanoyl-[acp] + NADP+ <=> trans-Hexadec-2-enoyl-[acp] + NADPH + H+ (R04970, EC 1.3.1.10). Catalysed by enoyl-[acyl-carrier protein] reductase I: fabI.

Reaction sequence 2 (genes listed for only part of it)
Step 1: Acetyl-CoA <=> Malonyl-CoA. ATP + Acetyl-CoA + HCO3- <=> ADP + Orthophosphate + Malonyl-CoA (R00742, EC 6.4.1.2). Catalysed by acetyl-CoA carboxylase, biotin carboxylase subunit: accC (EAV92_09790); acetyl-CoA carboxylase carboxyl transferase subunit alpha: EAV92_02015; acetyl-CoA carboxylase carboxyl transferase subunit beta: EAV92_02010; acetyl-CoA carboxylase biotin carboxyl carrier protein: accB (EAV92_09795).
Step 2: Malonyl-CoA => Malonyl-[acyl-carrier protein]. Malonyl-CoA + Acyl-carrier protein <=> CoA + Malonyl-[acyl-carrier protein] (R01626, EC 2.3.1.39). Catalysed by [acyl-carrier-protein] S-malonyltransferase: fabD (EAV92_04815).
Step 3: From the substrate of step 1: Acetyl-CoA => Acetyl-[acyl-carrier protein]. Reaction R01624. No gene is listed for this step.
Step 4: Acetyl-[acyl-carrier protein] + Malonyl-[acyl-carrier protein] => Acetoacetyl-[acp]. Reaction R04355 (fabF), as in step 1 of reaction sequence 1.
Alternative to steps 3-4: Acetyl-CoA + Malonyl-[acyl-carrier protein] => Acetoacetyl-[acp]. Acetyl-CoA + Malonyl-[acyl-carrier protein] <=> Acetoacetyl-[acp] + CoA + CO2 (R10707, EC 2.3.1.180). Catalysed by 3-oxoacyl-[acyl-carrier-protein] synthase III: EAV92_01915, EAV92_04810.

Further reactions
Hexadecanoic acid => Palmitoyl-CoA. ATP + Hexadecanoic acid + CoA <=> AMP + Palmitoyl-CoA + Diphosphate (R01280, EC 6.2.1.3). Catalysed by long-chain-fatty-acid---CoA ligase: EAV92_15770.
Acyl-[acyl-carrier protein] + Malonyl-[acyl-carrier protein] => 3-Oxoacyl-[acyl-carrier protein]. Acyl-[acyl-carrier protein] + Malonyl-[acyl-carrier protein] <=> 3-Oxoacyl-[acyl-carrier protein] + CO2 + Acyl-carrier protein (R02768, EC 2.3.1.179). Catalysed by 3-oxoacyl-[acyl-carrier-protein] synthase II: fabF.
3-Oxoacyl-[acyl-carrier protein] <=> (3R)-3-Hydroxyacyl-[acyl-carrier protein]. (3R)-3-Hydroxyacyl-[acyl-carrier protein] + NADP+ <=> 3-Oxoacyl-[acyl-carrier protein] + NADPH + H+ (R02767, EC 1.1.1.100). Catalysed by 3-oxoacyl-[acyl-carrier protein] reductase: EAV92_01430, fabG, EAV92_05345, EAV92_05825, EAV92_12710, EAV92_14985, EAV92_18340.
(3R)-3-Hydroxyacyl-[acyl-carrier protein] <=> trans-2,3-Dehydroacyl-[acyl-carrier protein]. (3R)-3-Hydroxyacyl-[acyl-carrier protein] <=> trans-2,3-Dehydroacyl-[acyl-carrier protein] + H2O (R10208, EC 4.2.1.59). Catalysed by 3-hydroxyacyl-[acyl-carrier-protein] dehydratase: fabZ.
trans-2,3-Dehydroacyl-[acyl-carrier protein] <=> Acyl-[acyl-carrier protein]. Acyl-[acyl-carrier protein] + NAD+ <=> trans-2,3-Dehydroacyl-[acyl-carrier protein] + NADH + H+ (R01403, EC 1.3.1.9). Catalysed by enoyl-[acyl-carrier protein] reductase I: fabI.
trans-2,3-Dehydroacyl-[acyl-carrier protein] <=> Acyl-[acyl-carrier protein]. Acyl-[acyl-carrier protein] + NADP+ <=> trans-2,3-Dehydroacyl-[acyl-carrier protein] + NADPH + H+ (R01404, EC 1.3.1.10). Catalysed by enoyl-[acyl-carrier protein] reductase I: fabI.
Hexadecanoyl-[acp] + Malonyl-[acyl-carrier protein] => 3-Oxostearoyl-[acp]. Hexadecanoyl-[acp] + Malonyl-[acyl-carrier protein] <=> 3-Oxostearoyl-[acp] + Acyl-carrier protein + CO2 (R07762, EC 2.3.1.179). Catalysed by 3-oxoacyl-[acyl-carrier-protein] synthase II: fabF.
3-Oxostearoyl-[acp] <=> (3R)-3-Hydroxyoctadecanoyl-[acyl-carrier protein]. 3-Oxostearoyl-[acp] + NADPH + H+ <=> (3R)-3-Hydroxyoctadecanoyl-[acyl-carrier protein] + NADP+ (R07763, EC 1.1.1.100). Catalysed by 3-oxoacyl-[acyl-carrier protein] reductase: EAV92_01430, fabG, EAV92_05345, EAV92_05825, EAV92_12710, EAV92_14985, EAV92_18340.
(3R)-3-Hydroxyoctadecanoyl-[acyl-carrier protein] <=> (2E)-Octadecenoyl-[acp]. (3R)-3-Hydroxyoctadecanoyl-[acyl-carrier protein] <=> (2E)-Octadecenoyl-[acp] + H2O (R07764, EC 2.3.1.-, 4.2.1.-). Catalysed by 3-hydroxyacyl-[acyl-carrier-protein] dehydratase: fabZ.
(2E)-Octadecenoyl-[acp] <=> Octadecanoyl-[acyl-carrier protein]. (2E)-Octadecenoyl-[acp] + NADH + H+ <=> Octadecanoyl-[acyl-carrier protein] + NAD+ (R07765, EC 1.3.1.9). Catalysed by enoyl-[acyl-carrier protein] reductase I: fabI.
Long-chain fatty acid => Long-chain acyl-CoA. ATP + Long-chain fatty acid + CoA <=> AMP + Diphosphate + Long-chain acyl-CoA (R00390, EC 6.2.1.3). Catalysed by long-chain-fatty-acid---CoA ligase: EAV92_15770.

Other genes on the map
EAV92_04825: acyl carrier protein [K02078]

The pathway described above: Fatty acid biosynthesis - Cohnella candida
KEGG pathway coh00061
Class: Metabolism > Lipid metabolism

Modules complete in this genome
beta-Oxidation, acyl-CoA synthesis (M00086)
Fatty acid biosynthesis, initiation (M00082)
Fatty acid biosynthesis, elongation (M00083)
